Organism: Ceratophyllum demersum
Source: MapMan bin assignment (PLAZA 5.0)

Genes assigned to this bin (2):
- CDE09G0787
- CDE02G4259

MapMan bin: Photosynthesis > photophosphorylation > cytochrome b6/f complex > assembly > assembly factor (HCF222)
Identifier: 1.1.2.9.4
Parent bin: Photosynthesis > photophosphorylation > cytochrome b6/f complex > assembly
